Type IVB secretion/DNA transfer system in Gemmatimonas aurantiaca T-27

Genome GCF_000010305.1 (Other_Bacteria); 1 of 7 orthologous groups present.

- DotG, Type IVB secretion/DNA transfer system protein DotG/IcmE, contains pentapeptide repeats (COG1357): GAU_RS08945 (WP_012683234.1, 245 aa), GAU_RS21560 (WP_083765807.1, 231 aa)
Not found in this genome: DotC (COG6034), DotD (COG6035), DotE (COG6036), DotF (COG6037), DotH (COG6038), DotN (COG6039)
